Protein modification > phosphorylation > CMGC protein kinase superfamily > CDK protein kinase families > protein kinase (CDKD/CDK7)
Carpinus fangiana, MapMan bin assignment (PLAZA 5.0)

Identifier: 18.4.3.1.4
Parent bin: Protein modification > phosphorylation > CMGC protein kinase superfamily > CDK protein kinase families

Genes assigned to this bin (1):
- Cfa000697
